Organism: Oryza sativa japonica Nipponbare
Source: RiceCyc 3.0 (computationally predicted pathway/genome database)

Reaction steps:
1. a fatty acyl CoA + malonyl-CoA => a 3-ketoacyl-CoA + CO2 + coenzyme A (EC 2.3.1.-)
   enzyme: 3-ketoacyl-CoA synthase, putative, encoded by LOC_Os06g15250.1 (LOC_OS06G15250.1)
2. a 3-ketoacyl-CoA + NADPH => a 3-hydroxyacyl-CoA + NADP+ (EC 1.1.1.36)
   no enzyme is linked to this step in the database
3. a 3-hydroxyacyl-CoA => a trans-2-enoyl-CoA + H2O (EC 4.2.1.17)
   enzyme: long-chain-3-hydroxyacyl-CoA dehydrogenase, encoded by LOC_Os02g17390.1 (LOC_OS02G17390.1)
4. a trans-2-enoyl-CoA + NADPH => a fatty acyl CoA + NADP+ (EC 1.3.1.38)
   no enzyme is linked to this step in the database

Genes (2): LOC_Os06g15250.1, LOC_Os02g17390.1

This is the pathway very long chain fatty acid biosynthesis

Identifier: PWY-5080
Synonyms: VLCFAs biosynthesis
Pathway class: Fatty Acid Biosynthesis
Expected taxonomic range: Fungi; Embryophyta
Evidence: computational
